GT-1 targets
Arabidopsis thaliana, PlantRegMap

Transcription factor gene: AT1G13450

Targets with a motif in open or footprinted chromatin (145):
ABI1, AFB2, AFB3, AIB, AT1G01260, AT1G03106, AT1G05330, AT1G08170, AT1G08340, AT1G11572, AT1G14180, AT1G15385, AT1G20967, AT1G21200, AT1G23465, AT1G26270, AT1G31620, AT1G32690, AT1G33370, AT1G33415, AT1G44790, AT1G51530, AT1G61667, AT1G69250, AT1G72010,
AT1G72460, AT1G79600, AT1G79910, AT2G02160, AT2G02750, AT2G04680, AT2G14860, AT2G18938, AT2G21130, AT2G34357, AT2G42370, AT2G46040, AT2G47610, AT3G11760, AT3G12620, AT3G14830, AT3G15610, AT3G26935, AT3G50825, AT3G51530, AT3G54830, AT3G55170, AT3G55180, AT3G56310, AT3G60340,
AT3G60440, AT4G01410, AT4G02410, AT4G04200, AT4G16500, AT4G16510, AT4G17670, AT4G22240, AT4G22810, AT4G23030, AT4G24840, AT4G26225, AT4G26230, AT4G29735, AT4G34660, AT4G39520, AT5G11090, AT5G14230, AT5G16680, AT5G16890, AT5G18090, AT5G25280, AT5G27440, AT5G28150, AT5G35930,
AT5G40880, AT5G43820, AT5G43822, AT5G44860, AT5G51400, AT5G52050, AT5G53451, AT5G53570, AT5G66052, ATATH8, CBF4, CCR1, CCR2, CDC48, COL3, CYP86C2, DRT112, DTA2, EMB2762, EMB2816, EMB3108, ERF53, FLA8, FSD3, GAE5,
GLX2-1, GRP7, GSTU12, HAT3, HB23, HB30, HB34, HB6, HWI1, IM, LSM3A, MEE34, MEMB11, MK, NAC088, NAGS1, NDL2, NF-YA3, OZF1, OZF2, PCK1, PI4K GAMMA 7, PPD1, PYRD, RAV2,
RBP45A, RGP2, ROC1, ROC3, ROC5, SAPX, SAR1, TBL10, TDX, TIM17-1, TIR1, TPI, TRM82, TRM9, UBC1, UBC2, UBC36, UBP21, UGT88A1, XERICO
